Organism: Blastococcus aurantiacus. Proteins placed by automatic annotation (unreviewed entries).

Other members. Genes: SAMN05660662_0842 (A0A1G7HVE4)

Pathway: acetoin degradation (ketone degradation) in Blastococcus aurantiacus.
